Thiamine diphosphate biosynthesis in Nocardia speluncae

Class: Cofactor biosynthesis. Proteins placed by automatic annotation (unreviewed entries).

Sub-pathway: 4-amino-2-methyl-5-diphosphomethylpyrimidine from 5-amino-1-(5-phospho-D-ribosyl)imidazole
Step 2 of 3: hydroxymethylpyrimidine kinase (EC 2.7.1.49); phosphooxymethylpyrimidine kinase (EC 2.7.4.7). Genes: thiD (HGA13_31095, A0A846XRQ5)
  4-amino-5-hydroxymethyl-2-methylpyrimidine + ATP = 4-amino-2-methyl-5-(phosphooxymethyl)pyrimidine + ADP + H(+) [RHEA:23096]
  4-amino-2-methyl-5-(phosphooxymethyl)pyrimidine + ATP = 4-amino-2-methyl-5-(diphosphooxymethyl)pyrimidine + ADP [RHEA:19893]

Sub-pathway: thiamine phosphate from 4-amino-2-methyl-5-diphosphomethylpyrimidine and 4-methyl-5-(2-phosphoethyl)-thiazole
Step 1 of 1: thiamine phosphate synthase (EC 2.5.1.3). Genes: thiE (HGA13_31315, A0A846XNG0)
  2-[(2R,5Z)-2-carboxy-4-methylthiazol-5(2H)-ylidene]ethyl phosphate + 4-amino-2-methyl-5-(diphosphooxymethyl)pyrimidine + 2 H(+) = thiamine phosphate + CO2 + diphosphate [RHEA:47844]
  4-methyl-5-(2-phosphooxyethyl)-thiazole + 4-amino-2-methyl-5-(diphosphooxymethyl)pyrimidine + H(+) = thiamine phosphate + diphosphate [RHEA:22328]
  2-(2-carboxy-4-methylthiazol-5-yl)ethyl phosphate + 4-amino-2-methyl-5-(diphosphooxymethyl)pyrimidine + 2 H(+) = thiamine phosphate + CO2 + diphosphate [RHEA:47848]

Sub-pathway: thiamine diphosphate from thiamine phosphate
Step 1 of 1: thiamine-phosphate kinase (EC 2.7.4.16). Genes: thiL (HGA13_19700, A0A846XGM2)
  thiamine phosphate + ATP = thiamine diphosphate + ADP [RHEA:15913]

Not placed at a step:
Member: glycine oxidase (EC 1.4.3.19). Genes: thiO (HGA13_31320, A0A846XSR1)
  glycine + O2 + H2O = glyoxylate + H2O2 + NH4(+) [RHEA:11532]
Member: phosphomethylpyrimidine synthase (EC 4.1.99.17). Genes: thiC (HGA13_31045, A0A846XRP6)
  5-amino-1-(5-phospho-beta-D-ribosyl)imidazole + S-adenosyl-L-methionine = 4-amino-2-methyl-5-(phosphooxymethyl)pyrimidine + CO + 5'-deoxyadenosine + formate + L-methionine + 3 H(+) [RHEA:24840]
Member: thiazole synthase (EC 2.8.1.10). Genes: thiG (HGA13_31330, A0A846XQG9)
  [ThiS sulfur-carrier protein]-C-terminal-Gly-aminoethanethioate + 2-iminoacetate + 1-deoxy-D-xylulose 5-phosphate = [ThiS sulfur-carrier protein]-C-terminal Gly-Gly + 2-[(2R,5Z)-2-carboxy-4-methylthiazol-5(2H)-ylidene]ethyl phosphate + 2 H2O + H(+) [RHEA:26297]
